superpathway of pyrimidine deoxyribonucleotides de novo biosynthesis (E. coli)

Organism: Cucumis sativus
Source: CucumberCyc enzyme list, placed on PMN pathways by enzyme name (computationally predicted pathway/genome database)

Identifier: PWY0-166
Pathway class: Pyrimidine Deoxyribonucleotide De Novo Biosynthesis
Sub-pathways: pyrimidine deoxyribonucleotides de novo biosynthesis II; pyrimidine deoxyribonucleotides de novo biosynthesis I
Evidence in the reference record: experimental

Summary (from the reference record of this pathway):
General background: The de novo biosynthesis of pyrimidine deoxyribonucleotides concerns the conversion and interconversion of the pyrimidine ribonucleotides, i.e. UDP and CDP (compare pyrimidine ribonucleotides interconversion) to their various deoxy derivatives. Pyrimidine deoxyribonucleotides are building stones of the DNA and are involved in many other cellular processes considered of vital importance for plant growth and development [PMID 16669783] [PMID 14977572]. About the pathway: Many of the enzymes involved in this pathway have not yet been characterized in Arabidopsis thaliana or in other plants in general. Insofar the pathway as a whole is not fully supported by the scientific literature. Some of the enzymes such as nucleoside-diphosphate kinases (NDK's) contributing to the depicted pathway may overlap functionally with other similar pathways. The AtNDK-2 participating in the modification of pyrimidine and purine nucleotides [PMID 12506203] [PMID 15465053] has been identified and characterized in Arabidopsis thaliana, however, the full biochemical scope in terms of suitable substrates and involvement in other biosyntheses still awaits further research. It has already been shown that NDK's influence phytochrome mediated growth and developmental processes [PMID 15561724], interact with mitogen-activated protein kinases (MAPKs) to mitigate environmental stress caused by reactive oxygen species (ROS) [PMID 12506203] and are involved in auxin-regulated processes [PMID 15927941]. The bi-functional dihydrofolat reductase (DHFR)/thymidylate synthase (TS) involved in the interconversion of dUMP and dTMP pyrimidines has been identified in Arabidopsis however its biochemically characterization remains to be carried out [PMID 8374616]. One of the enzymes committed to catalyze the first steps in this pathway, the interconversion of pyrimidines such as UDP and CDP to their deoxygenated form, i.e. ribonucleotide reductase (RNR - EC 1.17.4.1) has been found to form a heterodimer consisting of two R1 (large subunit) and two R2 (small subunit) components. The large subunit of RNR is encoded by a single gene in Arabidopsis [PMID 7821432] whereas the small subunit of RNR is encoded by a small gene family of three genes [PMID 16399800]. Both subunits have been isolated and characterized [PMID 17346262] and their molecular function to express ribonucleotide reductase activity demonstrated as a protein complex [PMID 10542051].

Steps:
[pyrimidine deoxyribonucleotides de novo biosynthesis II]
1. formate + CTP + H+ => dCTP + CO2 + H2O (EC 1.1.98.6; RXN0-723)
   no enzyme is linked to this step in the database
2. H+ + H2O + dCTP => ammonium + dUTP (EC 3.5.4.13; DCTP-DEAM-RXN)
   no enzyme is linked to this step in the database
3. formate + UTP + H+ => dUTP + CO2 + H2O (EC 1.1.98.6; RXN0-724)
   no enzyme is linked to this step in the database
4. dUTP + H2O => H+ + dUMP + diphosphate (EC 3.6.1.23, 3.6.1.9; DUTP-PYROP-RXN)
   no enzyme is linked to this step in the database
   follows step 2
5. a 5,10-methylenetetrahydrofolate + dUMP => dTMP + a 7,8-dihydrofolate (EC 2.1.1.45; THYMIDYLATESYN-RXN)
   enzyme: thymidylate synthase, encoded by Cucsa.109460
6. ATP + dTMP => ADP + dTDP (EC 2.7.4.12, 2.7.4.13, 2.7.4.9; DTMPKI-RXN)
   enzyme: dTMP kinase, encoded by Cucsa.135160, Cucsa.096180
7. ATP + dTDP => ADP + dTTP (EC 2.7.4.6; DTDPKIN-RXN)
   no enzyme is linked to this step in the database
8. CDP + a reduced NrdH glutaredoxin-like protein => dCDP + an oxidized NrdH glutaredoxin-like protein + H2O (EC 1.17.4.1; RIBONUCLEOSIDE-DIP-REDUCTII-RXN)
   no enzyme is linked to this step in the database
   follows step 12
9. UDP + a reduced NrdH glutaredoxin-like protein => dUDP + an oxidized NrdH glutaredoxin-like protein + H2O (EC 1.17.4.1; RXN0-722)
   no enzyme is linked to this step in the database
[pyrimidine deoxyribonucleotides de novo biosynthesis I]
10. UDP + a reduced thioredoxin => dUDP + an oxidized thioredoxin + H2O (EC 1.17.4.1; UDPREDUCT-RXN)
   enzyme: ribonucleoside-diphosphate reductase, encoded by Cucsa.156130, Cucsa.101340
11. ATP + dUDP => ADP + dUTP (EC 2.7.4.6; DUDPKIN-RXN)
   no enzyme is linked to this step in the database
12. H2O + CTP => H+ + phosphate + CDP (EC 3.6.1.15; RXN-12195)
   no enzyme is linked to this step in the database
13. CDP + a reduced thioredoxin => dCDP + an oxidized thioredoxin + H2O (EC 1.17.4.1; CDPREDUCT-RXN)
   enzyme: ribonucleoside-diphosphate reductase, encoded by Cucsa.156130, Cucsa.101340
14. ATP + dCDP => ADP + dCTP (EC 2.7.4.6; DCDPKIN-RXN)
   no enzyme is linked to this step in the database

Genes (5): Cucsa.109460, Cucsa.135160, Cucsa.096180, Cucsa.156130, Cucsa.101340
